Organism: Cajanus cajan
Source: PlantRegMap
Method: promoter motif matches that lie in conserved elements or pass the FunTFBS conservation filter

Targets with a functional binding site (FunTFBS) (40):
C.cajan_02662 C.cajan_05291 C.cajan_05969 C.cajan_06452 C.cajan_10095 C.cajan_10708 C.cajan_11743 C.cajan_11969 C.cajan_12378 C.cajan_13447 C.cajan_14029 C.cajan_15682 C.cajan_17811 C.cajan_21530 C.cajan_22653 C.cajan_22994 C.cajan_23049 C.cajan_26595 C.cajan_27850 C.cajan_28336 C.cajan_29420 C.cajan_30996 C.cajan_31004 C.cajan_31481 C.cajan_31482
C.cajan_32036 C.cajan_32342 C.cajan_33003 C.cajan_34397 C.cajan_34904 C.cajan_35513 C.cajan_36727 C.cajan_37310 C.cajan_38191 C.cajan_39641 C.cajan_39937 C.cajan_41036 C.cajan_41970 C.cajan_44233 C.cajan_45051

Targets with a motif in a conserved element (274):
C.cajan_00116, C.cajan_00799, C.cajan_00808, C.cajan_00817, C.cajan_01055, C.cajan_01221, C.cajan_01368, C.cajan_01507, C.cajan_01644, C.cajan_02029, C.cajan_02486, C.cajan_02670, C.cajan_02731, C.cajan_02738, C.cajan_02965, C.cajan_03079, C.cajan_03179, C.cajan_03526, C.cajan_03573, C.cajan_03623, C.cajan_03635, C.cajan_03979, C.cajan_04017, C.cajan_04032, C.cajan_04095,
C.cajan_04510, C.cajan_05155, C.cajan_05539, C.cajan_05542, C.cajan_05549, C.cajan_05668, C.cajan_05824, C.cajan_05837, C.cajan_05871, C.cajan_05889, C.cajan_05894, C.cajan_06184, C.cajan_06267, C.cajan_06417, C.cajan_06627, C.cajan_06879, C.cajan_06880, C.cajan_06962, C.cajan_06981, C.cajan_07369, C.cajan_07521, C.cajan_07635, C.cajan_07649, C.cajan_07868, C.cajan_08137,
C.cajan_08565, C.cajan_08571, C.cajan_08583, C.cajan_08852, C.cajan_09110, C.cajan_09195, C.cajan_09495, C.cajan_09500, C.cajan_09517, C.cajan_09539, C.cajan_09850, C.cajan_09851, C.cajan_09901, C.cajan_09998, C.cajan_10078, C.cajan_10120, C.cajan_10165, C.cajan_10703, C.cajan_10834, C.cajan_10925, C.cajan_10954, C.cajan_11027, C.cajan_11397, C.cajan_11942, C.cajan_11962,
C.cajan_12500, C.cajan_12541, C.cajan_12683, C.cajan_12739, C.cajan_12906, C.cajan_13136, C.cajan_13548, C.cajan_13641, C.cajan_13644, C.cajan_13662, C.cajan_13755, C.cajan_13764, C.cajan_13765, C.cajan_13827, C.cajan_14114, C.cajan_14128, C.cajan_14421, C.cajan_14588, C.cajan_14607, C.cajan_14841, C.cajan_15355, C.cajan_15396, C.cajan_15498, C.cajan_15519, C.cajan_15778,
C.cajan_15922, C.cajan_16141, C.cajan_16470, C.cajan_16496, C.cajan_16616, C.cajan_16717, C.cajan_16868, C.cajan_17064, C.cajan_17148, C.cajan_17157, C.cajan_17200, C.cajan_17218, C.cajan_17260, C.cajan_17283, C.cajan_17448, C.cajan_17579, C.cajan_17589, C.cajan_17598, C.cajan_17832, C.cajan_17857, C.cajan_17870, C.cajan_18166, C.cajan_18450, C.cajan_18632, C.cajan_18651,
C.cajan_18757, C.cajan_19038, C.cajan_19496, C.cajan_19625, C.cajan_19729, C.cajan_19910, C.cajan_19966, C.cajan_20039, C.cajan_20349, C.cajan_20578, C.cajan_20579, C.cajan_20761, C.cajan_20903, C.cajan_20941, C.cajan_21007, C.cajan_21168, C.cajan_21255, C.cajan_21346, C.cajan_21471, C.cajan_21475, C.cajan_21641, C.cajan_21774, C.cajan_22207, C.cajan_22303, C.cajan_22424,
C.cajan_22449, C.cajan_22534, C.cajan_22689, C.cajan_22720, C.cajan_22738, C.cajan_22870, C.cajan_22913, C.cajan_23247, C.cajan_23283, C.cajan_23472, C.cajan_23523, C.cajan_23580, C.cajan_23837, C.cajan_24012, C.cajan_24015, C.cajan_24070, C.cajan_24078, C.cajan_24333, C.cajan_24539, C.cajan_24653, C.cajan_24677, C.cajan_24693, C.cajan_24706, C.cajan_24772, C.cajan_24807,
C.cajan_24812, C.cajan_24852, C.cajan_24876, C.cajan_25423, C.cajan_25609, C.cajan_25677, C.cajan_25859, C.cajan_25882, C.cajan_26209, C.cajan_26551, C.cajan_26567, C.cajan_26632, C.cajan_27089, C.cajan_27112, C.cajan_27178, C.cajan_27190, C.cajan_27724, C.cajan_28054, C.cajan_28124, C.cajan_28286, C.cajan_28340, C.cajan_28586, C.cajan_29623, C.cajan_29645, C.cajan_29872,
C.cajan_30134, C.cajan_30277, C.cajan_30308, C.cajan_30583, C.cajan_30938, C.cajan_31015, C.cajan_31051, C.cajan_31119, C.cajan_31245, C.cajan_31374, C.cajan_31389, C.cajan_31641, C.cajan_31965, C.cajan_31975, C.cajan_32641, C.cajan_32642, C.cajan_32858, C.cajan_32956, C.cajan_33116, C.cajan_33126, C.cajan_33266, C.cajan_33267, C.cajan_33537, C.cajan_33664, C.cajan_33680,
C.cajan_33682, C.cajan_33863, C.cajan_34385, C.cajan_34451, C.cajan_34473, C.cajan_34702, C.cajan_35142, C.cajan_35288, C.cajan_35407, C.cajan_35468, C.cajan_35508, C.cajan_35526, C.cajan_35672, C.cajan_35878, C.cajan_36011, C.cajan_36015, C.cajan_36051, C.cajan_36490, C.cajan_36581, C.cajan_36756, C.cajan_36948, C.cajan_37025, C.cajan_38000, C.cajan_38078, C.cajan_38151,
C.cajan_38189, C.cajan_38484, C.cajan_38539, C.cajan_39033, C.cajan_39503, C.cajan_39862, C.cajan_40507, C.cajan_40558, C.cajan_41258, C.cajan_41426, C.cajan_41555, C.cajan_41612, C.cajan_41844, C.cajan_41999, C.cajan_42148, C.cajan_42353, C.cajan_42378, C.cajan_42467, C.cajan_43117, C.cajan_45122, C.cajan_45184, C.cajan_45524, C.cajan_46625, C.cajan_46695

Regulon: C.cajan_01440 targets
